EMBL GEMs Dysgonomonas gadei ATCC BAA 286: Reactions with no subsystem
Organism: Dysgonomonas gadei ATCC BAA 286
15 reactions and 13 genes.

reaction | equation | compartment | EC | gene rule | PMID
L-alanine dehydrogenase | H+ + Nicotinamide adenine dinucleotide - reduced + Ammonium + Pyruvate → L-Alanine + H2O + Nicotinamide adenine dinucleotide | cytosol | 1.4.1.1 | WP_006799563.1 | -
Biomass reaction | 0.000215957 10-Formyltetrahydrofolate + 0.497466 L-Alanine + 0.000215957 S-Adenosyl-L-methionine + 0.286451 L-Arginine + 0.233442 L-Asparagine + 0.233442 L-Aspartate + 52.4155 ATP + 0.00504062 Calcium + 0.00504062 Chloride + 0.000557809 Coenzyme A + 9.68419e-05 Co2+ + 0.129292 CTP + 0.000686609 Cu2+ + 0.0886878 L-Cysteine + 0.0253397 DATP + 0.0261638 DCTP + 0.0261638 DGTP + 0.0253397 DTTP + 0.000215957 Flavin adenine dinucleotide oxidized + 0.00650293 Fe2+ + 0.00756142 Fe3+ + 0.254849 L-Glutamine + 0.254849 L-Glutamate + 0.59329 Glycine + 0.208303 GTP + 47.0666 H2O + 0.0917461 L-Histidine + 0.281354 L-Isoleucine + 0.189029 Potassium + 0.436303 L-Leucine + 0.332324 L-Lysine + 0.148832 L-Methionine + 0.00840103 Magnesium + 0.000215957 5,10-Methylenetetrahydrofolate + 0.000669178 Mn2+ + 9.68419e-05 Menaquinol 8 + 0.00177318 Nicotinamide adenine dinucleotide + 0.000432883 Nicotinamide adenine dinucleotide phosphate + 0.179414 L-Phenylalanine + 0.214074 L-Proline + 0.000215957 Pyridoxal 5'-phosphate + 0.000215957 Riboflavin + 0.208977 L-Serine + 0.004201 Sulfate + 0.000215957 5,6,7,8-Tetrahydrofolate + 0.000215957 Thiamine diphosphate + 0.245675 L-Threonine + 0.0550478 L-Tryptophan + 0.133541 L-Tyrosine + 0.0968419 Undecaprenyl-diphospho-N-acetylmuramoyl-(N-acetylglucosamine)-L-ala-D-glu-meso-2,6-diaminopimeloyl-D-ala-D-ala + 0.139553 UTP + 0.409798 L-Valine + 0.000330231 Zinc → 52.2462 ADP + 52.2462 H+ + 52.242 Phosphate + 0.749462 Diphosphate | cytosol | - | - | -
Arsenate reductase (thioredoxin) | Arsenate + Reduced thioredoxin → Arsenite + H2O + Oxidized thioredoxin | cytosol | 1.20.4.4 | WP_044216449.1 | -
NAD(P)H-flavin oxidoreductase | Reduced FMN + Nicotinamide adenine dinucleotide phosphate → FMN + H+ + Nicotinamide adenine dinucleotide phosphate - reduced | cytosol | 1.5.1.39 | - | -
Glutathione peroxidase | Oxidized glutathione + 2 H2O ⇌ 2 Reduced glutathione + Hydrogen peroxide | extracellular space | - | WP_006800954.1 | -
IMP cyclohydrolase | 5-Formamido-1-(5-phospho-D-ribosyl)imidazole-4-carboxamide → H2O + IMP | cytosol | 3.5.4.10 | WP_006798176.1 | -
Phosphoglucosamine mutase | D-Glucosamine 6-phosphate → D-Glucosamine 1-phosphate | cytosol | 5.4.2.10 | - | -
Phosphoglycerate kinase | 3-Phospho-D-glyceroyl phosphate + ADP ⇌ 3-Phospho-D-glycerate + ATP | cytosol | - | WP_006799780.1 | -
Xylose isomerase | D-Fructose → D-Glucose | cytosol | 5.3.1.5 | WP_006801274.1 | -
Oxygen Independent coproporphyrinogen-III oxidase | 2 S-Adenosyl-L-methionine + Coproporphyrinogen III + 2 Nicotinamide adenine dinucleotide phosphate - reduced + 2 Ferredoxin (oxidized form 4:2) → 2 CO2 + 2 5'-Deoxyadenosine + 2 H+ + 2 L-Methionine + 2 Nicotinamide adenine dinucleotide phosphate + Protoporphyrinogen IX + 2 Ferredoxin (reduced form 4:2) | cytosol | - | WP_006799501.1 | -
Ferredoxin : nadp reductase | H+ + Nicotinamide adenine dinucleotide - reduced + 2 Nicotinamide adenine dinucleotide phosphate + Ferredoxin (reduced form 4:2) → Nicotinamide adenine dinucleotide + 2 Nicotinamide adenine dinucleotide phosphate - reduced + Ferredoxin (oxidized form 4:2) | cytosol | - | WP_006800132.1 | -
Pyruvate synthase | Coenzyme A + Pyruvate + Ferredoxin (oxidized form 4:2) ⇌ Acetyl-CoA + CO2 + H+ + Ferredoxin (reduced form 4:2) | cytosol | - | WP_006798529.1 | -
Nitrogenase | 16 ATP + 16 H2O + 4 Ferredoxin (reduced form 4:2) + Nitrogen → 16 ADP + 6 H+ + H2 + 2 Ammonium + 16 Phosphate + 4 Ferredoxin (oxidized form 4:2) | cytosol | - | WP_006798142.1 and WP_006798143.1 and WP_044215445.1 | -
Cysteine transaminase irreversible | L-Glutamate + Mercaptopyruvate → 2-Oxoglutarate + L-Cysteine | cytosol | 2.6.1.3 | - | -
LL-diaminopimelate aminotransferase | LL-2,6-Diaminoheptanedioate + 2-Oxoglutarate → L-Glutamate + H+ + H2O + 2,3,4,5-Tetrahydrodipicolinate | cytosol | 2.6.1.83 | WP_006798509.1 | -

Genes: WP_006799563.1, WP_044216449.1, WP_006799501.1, WP_006798509.1, WP_006800132.1, WP_006800954.1, WP_006798176.1, WP_006798142.1, WP_006798143.1, WP_044215445.1, WP_006799780.1, WP_006798529.1, WP_006801274.1